Organism: Thioploca ingrica. Proteins placed by automatic annotation (unreviewed entries).

Member: preQ1 synthase (EC 1.7.1.13). Genes: queF (THII_1250, A0A090AJ65)
  7-aminomethyl-7-carbaguanine + 2 NADP(+) = 7-cyano-7-carbaguanine + 2 NADPH + 3 H(+) [RHEA:13409]
Member: tRNA-guanosine(34) preQ1 transglycosylase (EC 2.4.2.29). Genes: tgt (THII_0980, A0A090AIN8)
  7-aminomethyl-7-carbaguanine + guanosine(34) in tRNA = 7-aminomethyl-7-carbaguanosine(34) in tRNA + guanine [RHEA:24104]
Member: S-adenosylmethionine:tRNA ribosyltransferase-isomerase (EC 2.4.99.17). Genes: queA (THII_1837, A0A090AG69)
  7-aminomethyl-7-carbaguanosine(34) in tRNA + S-adenosyl-L-methionine = epoxyqueuosine(34) in tRNA + adenine + L-methionine + 2 H(+) [RHEA:32155]
Member: epoxyqueuosine reductase (EC 1.17.99.6). Genes: queH (THII_1160, A0A090AIZ1)
  epoxyqueuosine(34) in tRNA + AH2 = queuosine(34) in tRNA + A + H2O [RHEA:32159]

Pathway: tRNA-queuosine biosynthesis (trna modification) in Thioploca ingrica.
